Organism: Dentipellis fragilis. Proteins placed by automatic annotation (unreviewed entries).

Member: isocitrate lyase (EC 4.1.3.1); methylisocitrate lyase (EC 4.1.3.30). Genes: EVG20_g7982 (A0A4Y9YAH7)
  D-threo-isocitrate = glyoxylate + succinate [RHEA:13245]
  (2S,3R)-3-hydroxybutane-1,2,3-tricarboxylate = pyruvate + succinate [RHEA:16809]
Member: dolichyl-phosphate-mannose--protein mannosyltransferase (EC 2.4.1.109). Genes: EVG20_g5766 (A0A4Y9YV10)
  a di-trans,poly-cis-dolichyl beta-D-mannosyl phosphate + L-seryl-[protein] = 3-O-(alpha-D-mannosyl)-L-seryl-[protein] + a di-trans,poly-cis-dolichyl phosphate + H(+) [RHEA:17377]
  a di-trans,poly-cis-dolichyl beta-D-mannosyl phosphate + L-threonyl-[protein] = 3-O-(alpha-D-mannosyl)-L-threonyl-[protein] + a di-trans,poly-cis-dolichyl phosphate + H(+) [RHEA:53396]
Member: dolichyl-phosphate beta-D-mannosyltransferase (EC 2.4.1.83). Genes: EVG20_g1784 (A0A4Y9Z9S6)
  a di-trans,poly-cis-dolichyl phosphate + GDP-alpha-D-mannose = a di-trans,poly-cis-dolichyl beta-D-mannosyl phosphate + GDP [RHEA:21184]
Member: dolichyl-diphosphooligosaccharide--protein glycotransferase (EC 2.4.99.18). Genes: EVG20_g2754 (A0A4Y9Z7Y1)
  a di-trans,poly-cis-dolichyl diphosphooligosaccharide + L-asparaginyl-[protein] = N(4)-(oligosaccharide-(1->4)-N-acetyl-beta-D-glucosaminyl-(1->4)-N-acetyl-beta-D-glucosaminyl)-L-asparaginyl-[protein] + a di-trans,poly-cis-dolichyl diphosphate + H(+) [RHEA:22980]
Member: GDP-Man:Man2GlcNAc2-PP-dolichol alpha-1,6-mannosyltransferase (EC 2.4.1.257); GDP-Man:Man1GlcNAc2-PP-dolichol alpha-1,3-mannosyltransferase (EC 2.4.1.132). Genes: EVG20_g8445 (A0A4Y9Y5C0)
  an alpha-D-Man-(1->3)-beta-D-Man-(1->4)-beta-D-GlcNAc-(1->4)-alpha-D-GlcNAc-diphospho-di-trans,poly-cis-dolichol + GDP-alpha-D-mannose = an alpha-D-Man-(1->3)-[alpha-D-Man-(1->6)]-beta-D-Man-(1->4)-beta-D-GlcNAc-(1->4)-alpha-D-GlcNAc-diphospho-di-trans,poly-cis-dolichol + GDP + H(+) [RHEA:29519]
  a beta-D-Man-(1->4)-beta-D-GlcNAc-(1->4)-alpha-D-GlcNAc-diphospho-di-trans,poly-cis-dolichol + GDP-alpha-D-mannose = an alpha-D-Man-(1->3)-beta-D-Man-(1->4)-beta-D-GlcNAc-(1->4)-alpha-D-GlcNAc-diphospho-di-trans,poly-cis-dolichol + GDP + H(+) [RHEA:29515]
Member: GDP-Man:Man3GlcNAc2-PP-dolichol alpha-1,2-mannosyltransferase (EC 2.4.1.131). Genes: EVG20_g10766 (A0A4Y9XQA0)
  an alpha-D-Man-(1->3)-[alpha-D-Man-(1->6)]-beta-D-Man-(1->4)-beta-D-GlcNAc-(1->4)-alpha-D-GlcNAc-diphospho-di-trans,poly-cis-dolichol + 2 GDP-alpha-D-mannose = an alpha-D-Man-(1->2)-alpha-D-Man-(1->2)-alpha-D-Man-(1->3)-[alpha-D-Man-(1->6)]-beta-D-Man-(1->4)-beta-D-GlcNAc-(1->4)-alpha-D-GlcNAc-diphospho-di-trans,poly-cis-dolichol + 2 GDP + 2 H(+) [RHEA:29523]
Member: dolichyl-P-Man:Man7GlcNAc2-PP-dolichol alpha-1,6-mannosyltransferase (EC 2.4.1.260). Genes: EVG20_g7892 (A0A4Y9Y9A9)
  an alpha-D-Man-(1->2)-alpha-D-Man-(1->2)-alpha-D-Man-(1->3)-[alpha-D-Man-(1->2)-alpha-D-Man-(1->3)-alpha-D-Man-(1->6)]-beta-D-Man-(1->4)-beta-D-GlcNAc-(1->4)-alpha-D-GlcNAc-diphospho-di-trans,poly-cis-dolichol + a di-trans,poly-cis-dolichyl beta-D-mannosyl phosphate = an alpha-D-Man-(1->2)-alpha-D-Man-(1->2)-alpha-D-Man-(1->3)-[alpha-D-Man-(1->2)-alpha-D-Man-(1->3)-[alpha-D-Man-(1->6)]-alpha-D-Man-(1->6)]-beta-D-Man-(1->4)-beta-D-GlcNAc-(1->4)-alpha-D-GlcNAc-diphospho-di-trans,poly-cis-dolichol + a di-trans,poly-cis-dolichyl phosphate + H(+) [RHEA:29535]
Member: dolichyl-P-Glc:Glc1Man9GlcNAc2-PP-dolichol alpha-1,3-glucosyltransferase (EC 2.4.1.265). Genes: EVG20_g264 (A0A4Y9ZDU8)
  an alpha-D-Glc-(1->3)-alpha-D-Man-(1->2)-alpha-D-Man-(1->2)-alpha-D-Man-(1->3)-[alpha-D-Man-(1->2)-alpha-D-Man-(1->3)-[alpha-D-Man-(1->2)-alpha-D-Man-(1->6)]-alpha-D-Man-(1->6)]-beta-D-Man-(1->4)-beta-D-GlcNAc-(1->4)-alpha-D-GlcNAc-diphospho-di-trans,poly-cis-dolichol + a di-trans,poly-cis-dolichyl beta-D-glucosyl phosphate = an alpha-D-Glc-(1->3)-alpha-D-Glc-(1->3)-alpha-D-Man-(1->2)-alpha-D-Man-(1->2)-alpha-D-Man-(1->3)-[alpha-D-Man-(1->2)-alpha-D-Man-(1->3)-[alpha-D-Man-(1->2)-alpha-D-Man-(1->6)]-alpha-D-Man-(1->6)]-beta-D-Man-(1->4)-beta-D-GlcNAc-(1->4)-alpha-D-GlcNAc-diphospho-di-trans,poly-cis-dolichol + a di-trans,poly-cis-dolichyl phosphate + H(+) [RHEA:31307]
Member: ditrans,polycis-polyprenyl diphosphate synthase [(2E,6E)-farnesyl diphosphate specific] (EC 2.5.1.87). Genes: EVG20_g138 (A0A4Y9ZDJ5)
  n isopentenyl diphosphate + (2E,6E)-farnesyl diphosphate = a di-trans,poly-cis-polyprenyl diphosphate + n diphosphate [RHEA:53008]
Member: dolichyl-phosphate-mannose--protein mannosyltransferase (EC 2.4.1.109). Genes: EVG20_g8230 (A0A4Y9Y7T2), EVG20_g1438 (A0A4Y9ZCM4)
  a di-trans,poly-cis-dolichyl beta-D-mannosyl phosphate + L-threonyl-[protein] = 3-O-(alpha-D-mannosyl)-L-threonyl-[protein] + a di-trans,poly-cis-dolichyl phosphate + H(+) [RHEA:53396]
  a di-trans,poly-cis-dolichyl beta-D-mannosyl phosphate + L-seryl-[protein] = 3-O-(alpha-D-mannosyl)-L-seryl-[protein] + a di-trans,poly-cis-dolichyl phosphate + H(+) [RHEA:17377]
Other members. Genes: EVG20_g8127 (A0A4Y9Y8K4), EVG20_g7550 (A0A4Y9YC51), EVG20_g5315 (A0A4Y9YUB7), EVG20_g5429 (A0A4Y9YV92), EVG20_g3884 (A0A4Y9YZ89), EVG20_g3727 (A0A4Y9Z3L7), EVG20_g3209 (A0A4Y9Z429), EVG20_g2806 (A0A4Y9Z9X4), EVG20_g29 (A0A4Y9ZFJ5), EVG20_g625 (A0A4Y9ZG00)

Pathway: protein glycosylation (protein modification) in Dentipellis fragilis.
